Organism: Halomonas cerina. Proteins placed by automatic annotation (unreviewed entries).

Sub-pathway: IMP from 5-formamido-1-(5-phospho-D-ribosyl)imidazole-4-carboxamide
Step 1 of 1: IMP cyclohydrolase (EC 3.5.4.10); phosphoribosylaminoimidazolecarboxamide formyltransferase (EC 2.1.2.3). Genes: purH (FHR94_000563, A0A839V2E5)
  IMP + H2O = 5-formamido-1-(5-phospho-D-ribosyl)imidazole-4-carboxamide [RHEA:18445]
  (6R)-10-formyltetrahydrofolate + 5-amino-1-(5-phospho-beta-D-ribosyl)imidazole-4-carboxamide = 5-formamido-1-(5-phospho-D-ribosyl)imidazole-4-carboxamide + (6S)-5,6,7,8-tetrahydrofolate [RHEA:22192]

Sub-pathway: N(1)-(5-phospho-D-ribosyl)glycinamide from 5-phospho-alpha-D-ribose 1-diphosphate
Step 1 of 2: amidophosphoribosyltransferase (EC 2.4.2.14). Genes: purF (FHR94_000059, A0A839V0X7)
  5-phospho-beta-D-ribosylamine + L-glutamate + diphosphate = 5-phospho-alpha-D-ribose 1-diphosphate + L-glutamine + H2O [RHEA:14905]
Step 2 of 2: phosphoribosylamine--glycine ligase (EC 6.3.4.13). Genes: purD (FHR94_002541, A0A839VBD7)
  5-phospho-beta-D-ribosylamine + glycine + ATP = N(1)-(5-phospho-beta-D-ribosyl)glycinamide + ADP + phosphate + H(+) [RHEA:17453]

Sub-pathway: N(2)-formyl-N(1)-(5-phospho-D-ribosyl)glycinamide from N(1)-(5-phospho-D-ribosyl)glycinamide (10-formyl THF route)
Step 1 of 1: phosphoribosylglycinamide formyltransferase 1 (EC 2.1.2.2). Genes: purN (FHR94_000111, A0A839UZE5)
  N(1)-(5-phospho-beta-D-ribosyl)glycinamide + (6R)-10-formyltetrahydrofolate = N(2)-formyl-N(1)-(5-phospho-beta-D-ribosyl)glycinamide + (6S)-5,6,7,8-tetrahydrofolate + H(+) [RHEA:15053]

Sub-pathway: 5-amino-1-(5-phospho-D-ribosyl)imidazole from N(2)-formyl-N(1)-(5-phospho-D-ribosyl)glycinamide
Step 1 of 2: phosphoribosylformylglycinamidine synthase (EC 6.3.5.3). Genes: purL (FHR94_001883, A0A839VB59)
  N(2)-formyl-N(1)-(5-phospho-beta-D-ribosyl)glycinamide + L-glutamine + ATP + H2O = 2-formamido-N(1)-(5-O-phospho-beta-D-ribosyl)acetamidine + L-glutamate + ADP + phosphate + H(+) [RHEA:17129]
Step 2 of 2: phosphoribosylformylglycinamidine cyclo-ligase (EC 6.3.3.1). Genes: purM (FHR94_000112, A0A839V863)
  2-formamido-N(1)-(5-O-phospho-beta-D-ribosyl)acetamidine + ATP = 5-amino-1-(5-phospho-beta-D-ribosyl)imidazole + ADP + phosphate + H(+) [RHEA:23032]

Sub-pathway: 5-amino-1-(5-phospho-D-ribosyl)imidazole-4-carboxylate from 5-amino-1-(5-phospho-D-ribosyl)imidazole (N5-CAIR route)
Step 1 of 2: 5-(carboxyamino)imidazole ribonucleotide synthase (EC 6.3.4.18). Genes: purK (FHR94_001762, A0A839VAS4)
  5-amino-1-(5-phospho-beta-D-ribosyl)imidazole + hydrogencarbonate + ATP = 5-carboxyamino-1-(5-phospho-D-ribosyl)imidazole + ADP + phosphate + 2 H(+) [RHEA:19317]
Step 2 of 2: 5-(carboxyamino)imidazole ribonucleotide mutase (EC 5.4.99.18). Genes: purE (FHR94_001763, A0A839V979)
  5-carboxyamino-1-(5-phospho-D-ribosyl)imidazole + H(+) = 5-amino-1-(5-phospho-D-ribosyl)imidazole-4-carboxylate [RHEA:13193]

Sub-pathway: 5-amino-1-(5-phospho-D-ribosyl)imidazole-4-carboxamide from 5-amino-1-(5-phospho-D-ribosyl)imidazole-4-carboxylate
Step 1 of 2: phosphoribosylaminoimidazolesuccinocarboxamide synthase (EC 6.3.2.6). Genes: purC (FHR94_001868, A0A839VD85)
  5-amino-1-(5-phospho-D-ribosyl)imidazole-4-carboxylate + L-aspartate + ATP = (2S)-2-[5-amino-1-(5-phospho-beta-D-ribosyl)imidazole-4-carboxamido]succinate + ADP + phosphate + 2 H(+) [RHEA:22628]
Step 2 of 2: adenylosuccinate lyase (EC 4.3.2.2). Genes: FHR94_002790 (A0A839VC46)
  (2S)-2-[5-amino-1-(5-phospho-beta-D-ribosyl)imidazole-4-carboxamido]succinate = 5-amino-1-(5-phospho-beta-D-ribosyl)imidazole-4-carboxamide + fumarate [RHEA:23920]
  N(6)-(1,2-dicarboxyethyl)-AMP = fumarate + AMP [RHEA:16853]

Sub-pathway: formate from 10-formyl-5,6,7,8-tetrahydrofolate
Step 1 of 1: formyltetrahydrofolate deformylase (EC 3.5.1.10). Genes: purU (FHR94_000148, A0A839V4H9), purU (FHR94_000397, A0A839V6K6), purU (FHR94_001235, A0A839VBB9), purU (FHR94_003825, A0A839VEH7)
  (6R)-10-formyltetrahydrofolate + H2O = (6S)-5,6,7,8-tetrahydrofolate + formate + H(+) [RHEA:19833]

Pathway: IMP biosynthesis via de novo pathway (purine metabolism) in Halomonas cerina.
